Organism: Nostoc punctiforme PCC 73102 ATCC 29133, genome GCF_000020025.1 (Cyanobacteriota); 9 of 12 orthologous groups of one pathway present.

- MenF, Isochorismate synthase (COG1169; EC 5.4.4.2): NPUN_RS32865 (WP_012412665.1, 471 aa)
- MenD, 2-succinyl-5-enolpyruvyl-6-hydroxy-3-cyclohexene-1-carboxylate synthase (COG1165; EC 2.2.1.9): NPUN_RS20050 (WP_012410319.1, 624 aa)
- MenH, 2-succinyl-6-hydroxy-2,4-cyclohexadiene-1-carboxylate synthase (COG0596; EC 4.2.99.20): NPUN_RS00455 (WP_012406918.1, 272 aa), NPUN_RS04325 (WP_012407612.1, 306 aa), NPUN_RS06040 (WP_012407934.1, 282 aa), NPUN_RS09560 (WP_012408558.1, 324 aa), NPUN_RS09985 (WP_012408632.1, 229 aa), NPUN_RS10040 (WP_012408640.1, 289 aa), NPUN_RS13855 (WP_012409274.1, 295 aa), NPUN_RS15715 (WP_012409565.1, 279 aa), NPUN_RS18605 (WP_012410043.1, 317 aa), NPUN_RS19410 (WP_012410197.1, 303 aa), NPUN_RS19510 (WP_012410215.1, 303 aa), NPUN_RS21385 (WP_012410577.1, 312 aa), NPUN_RS23515 (WP_012410975.1, 309 aa), NPUN_RS23810 (WP_202947516.1, 366 aa), NPUN_RS25810 (WP_041565629.1, 278 aa), NPUN_RS26000 (WP_041565634.1, 298 aa), NPUN_RS26525 (WP_012411522.1, 283 aa), NPUN_RS28350 (WP_012411853.1, 274 aa), NPUN_RS29540 (WP_012412076.1, 270 aa), NPUN_RS30010 (WP_012412164.1, 312 aa), NPUN_RS30905 (WP_012412327.1, 297 aa), NPUN_RS30955 (WP_012412336.1, 289 aa), NPUN_RS31145 (WP_012412362.1, 300 aa), NPUN_RS31260 (WP_012412379.1, 250 aa), NPUN_RS33250 (WP_012412732.1, 295 aa), NPUN_RS33360 (WP_012412752.1, 270 aa)
- MenE/FadK, O-succinylbenzoic acid-CoA ligase (COG0318; EC 6.2.1.26): NPUN_RS10400 (WP_012408692.1, 513 aa), NPUN_RS10485 (WP_012408707.1, 1284 aa), NPUN_RS10760 (WP_012408748.1, 573 aa), NPUN_RS12360 (WP_012409017.1, 2578 aa), NPUN_RS17005 (WP_012409759.1, 609 aa), NPUN_RS23195 (WP_012410913.1, 495 aa), NPUN_RS24180 (WP_012411091.1, 499 aa), NPUN_RS32195 (WP_012412551.1, 1034 aa), NPUN_RS32850 (WP_012412662.1, 485 aa), NPUN_RS38145 (WP_012412907.1, 1801 aa), NPUN_RS42520 (WP_012409516.1, 5352 aa)
- MenB, 1,4-dihydroxy-2-naphthoyl-CoA synthase (COG0447; EC 4.1.3.36): NPUN_RS20040 (WP_012410317.1, 277 aa)
- FadM, 1,4-dihydroxy-2-naphthoyl-CoA hydrolase (COG0824; EC 3.1.2.28): NPUN_RS10945 (WP_012408780.1, 2230 aa), NPUN_RS27405 (WP_012411672.1, 147 aa), NPUN_RS30200 (WP_041565716.1, 166 aa), NPUN_RS32845 (WP_012412661.1, 148 aa)
- MenA, 1,4-dihydroxy-2-naphthoate polyprenyltransferase (COG1575; EC 2.5.1.74): NPUN_RS32860 (WP_012412664.1, 298 aa)
- Add, 6-amino-6-deoxyfutalosine deaminase (COG1816; EC 3.5.4.40): NPUN_RS11040 (WP_012408797.1, 523 aa), NPUN_RS16445 (WP_041566218.1, 349 aa)
- MtnN, Futalosine hydrolase (COG0775; EC 3.2.2.26): NPUN_RS26730 (WP_012411555.1, 229 aa)
Not found in this genome: MenC (COG1441), MqnA (COG1427), MqnD (COG2107)

Pathway or system: Menaquinone biosynthesis.
